A KEGG organism pathway
Organism: Pongo abelii (Sumatran orangutan) (Eukaryotes > Animals > Mammals > Primates)
Derived from the reference map by orthology, which does not show that the pathway is active here.

[Reactions]
  Phosphatidylcholine <=> Arachidonate. Phosphatidylcholine + H2O <=> 1-Acyl-sn-glycero-3-phosphocholine + Arachidonate (R01317, EC 3.1.1.4). Catalysed by secretory phospholipase A2: PLA2G12B (100440854), PLA2G12A (100444815), PLA2G1B (100445241), PLA2G2F (100454621), PLA2G10 (100456441), PLA2G2D (100458003), PLA2G2C (100458359), PLA2G2E (100458726), PLA2G3 (100459011), PLA2G5 (100459828), PLA2G2A (100460828), PLA2G10 (129050692), 134759828; phospholipase B1, membrane-associated: PLB1 (100460209); cytosolic phospholipase A2: PLA2G4A (100173125), PLA2G4C (100434495), PLA2G4B (100447631), PLA2G4F (100448616), PLA2G4E (100454614), PLA2G4D (100454977); calcium-independent phospholipase A2: PLA2G6 (100445065); HRAS-like suppressor 3: PLAAT3 (100190820), PLAAT2 (100436443).
  Arachidonate => Prostaglandin G2. Arachidonate + 2 Oxygen <=> Prostaglandin G2 (R01590, EC 1.14.99.1). Catalysed by prostaglandin-endoperoxide synthase 1: PTGS1 (100437175); prostaglandin-endoperoxide synthase 2: PTGS2 (100436566).
  Prostaglandin G2 => Prostaglandin H2. Prostaglandin H2 + Acceptor + H2O <=> Prostaglandin G2 + Reduced acceptor (R00073, EC 1.14.99.1). Catalysed by prostaglandin-endoperoxide synthase 1: PTGS1; prostaglandin-endoperoxide synthase 2: PTGS2.
  Prostaglandin F2alpha => 15-Keto-prostaglandin F2alpha. Prostaglandin F2alpha + NAD+ <=> 15-Keto-prostaglandin F2alpha + NADH + H+ (R02683, EC 1.1.1.141). Catalysed by 15-hydroxyprostaglandin dehydrogenase (NAD): HPGD (100172788).
  Prostaglandin H2 <=> Prostaglandin E2 (R02265, EC 5.3.99.3). Catalysed by microsomal prostaglandin-E synthase 2: PTGES2 (100443538); microsomal prostaglandin-E synthase 1: PTGES (100432421); cytosolic prostaglandin-E synthase: PTGES3 (100174118), 100434336.
  Prostaglandin E2 => (5Z,13E)-11alpha-Hydroxy-9,15-dioxoprost-5,13-dienoate. Prostaglandin E2 + NAD+ <=> (5Z,13E)-11alpha-Hydroxy-9,15-dioxoprost-5,13-dienoate + NADH + H+ (R02580, EC 1.1.1.141). Catalysed by 15-hydroxyprostaglandin dehydrogenase (NAD): HPGD.
  (5Z,13E)-11alpha-Hydroxy-9,15-dioxoprost-5,13-dienoate => (5Z)-11alpha-Hydroxy-9,15-dioxoprostanoate. (5Z)-11alpha-Hydroxy-9,15-dioxoprostanoate + NAD+ <=> (5Z,13E)-11alpha-Hydroxy-9,15-dioxoprost-5,13-dienoate + NADH + H+ (R04556, EC 1.3.1.48). Catalysed by prostaglandin reductase 3: PTGR3 (100460471); prostaglandin reductase 1: PTGR1 (100461388); prostaglandin reductase 2: PTGR2 (100173198).
  (5Z,13E)-11alpha-Hydroxy-9,15-dioxoprost-5,13-dienoate => (5Z)-11alpha-Hydroxy-9,15-dioxoprostanoate. (5Z)-11alpha-Hydroxy-9,15-dioxoprostanoate + NADP+ <=> (5Z,13E)-11alpha-Hydroxy-9,15-dioxoprost-5,13-dienoate + NADPH + H+ (R04557, EC 1.3.1.48). Catalysed by prostaglandin reductase 3: PTGR3; prostaglandin reductase 1: PTGR1; prostaglandin reductase 2: PTGR2.
  Prostaglandin E2 => Prostaglandin F2alpha. Prostaglandin F2alpha + NADP+ <=> Prostaglandin E2 + NADPH + H+ (R02581, EC 1.1.1.184, 1.1.1.189). Catalysed by carbonyl reductase 1: CBR1 (100172097); carbonyl reductase 3: CBR3 (100452311).
  Prostaglandin H2 <=> Prostaglandin D2 (R02266, EC 5.3.99.2). Catalysed by prostaglandin-H2 D-isomerase: PTGDS (100459419); prostaglandin-H2 D-isomerase / glutathione transferase: HPGDS (100442014).
  Prostaglandin D2 => 11-epi-Prostaglandin F2alpha. 11-epi-Prostaglandin F2alpha + NADP+ <=> Prostaglandin D2 + H+ + NADPH (R02799, EC 1.1.1.188). Catalysed by aldo-keto reductase family 1 member C3: AKR1C3 (100174617), 100432652, 100461633, 100462259.
  Prostaglandin H2 <=> Prostaglandin I2 (R02267, EC 5.3.99.4). Catalysed by prostacyclin synthase: PTGIS (100440673).
  Prostaglandin H2 <=> Thromboxane A2 (R02268, EC 5.3.99.5). Catalysed by thromboxane-A synthase: TBXAS1 (100173366).
  Prostaglandin H2 => Prostaglandin F2alpha. Thioredoxin + Prostaglandin H2 <=> Thioredoxin disulfide + Prostaglandin F2alpha (R09506, EC 1.11.1.20). Catalysed by prostamide/prostaglandin F2alpha synthase: PRXL2B (100190803).
  Arachidonate => 15(S)-HPETE. Arachidonate + Oxygen <=> 15(S)-HPETE (R01593, EC 1.13.11.33). Catalysed by arachidonate 15-lipoxygenase: ALOX15 (100174413); arachidonate 15-lipoxygenase (second type) / 8-lipoxygenase (S-type): ALOX15B (100443582).
  15(S)-HPETE => (15S)-15-Hydroxy-5,8,11-cis-13-trans-eicosatetraenoate. 2 Glutathione + 15(S)-HPETE <=> Glutathione disulfide + (15S)-15-Hydroxy-5,8,11-cis-13-trans-eicosatetraenoate + H2O (R07035, EC 1.11.1.12). Catalysed by phospholipid-hydroperoxide glutathione peroxidase: GPX4 (100458624).
  15(S)-HPETE <=> 15H-11,12-EETA (R07042, EC 1.14.14.1). Catalysed by cytochrome P450 family 2 subfamily C: 100449185; cytochrome P450 family 2 subfamily J: CYP2J2 (100447634); cytochrome P450 family 2 subfamily C8: CYP2C8 (100447840).
  15H-11,12-EETA => 11,12,15-THETA. 15H-11,12-EETA + H2O <=> 11,12,15-THETA (R07044, EC 1.14.14.1). Catalysed by cytochrome P450 family 2 subfamily J: CYP2J2.
  15(S)-HPETE <=> 11H-14,15-EETA (R07043, EC 1.14.14.1). Catalysed by cytochrome P450 family 2 subfamily C: 100449185; cytochrome P450 family 2 subfamily J: CYP2J2; cytochrome P450 family 2 subfamily C8: CYP2C8.
  11H-14,15-EETA => 11,14,15-THETA. 11H-14,15-EETA + H2O <=> 11,14,15-THETA (R07045, EC 1.14.14.1). Catalysed by cytochrome P450 family 2 subfamily J: CYP2J2.
  Arachidonate => 5(S)-HPETE. Arachidonate + Oxygen <=> 5(S)-HPETE (R01595, EC 1.13.11.34). Catalysed by arachidonate 5-lipoxygenase: ALOX5 (100460538).
  5(S)-HPETE => Leukotriene A4. 5(S)-HPETE <=> Leukotriene A4 + H2O (R03058, EC 1.13.11.34). Catalysed by arachidonate 5-lipoxygenase: ALOX5.
  Leukotriene A4 => Leukotriene B4. Leukotriene A4 + H2O <=> Leukotriene B4 (R03057, EC 3.3.2.6). Catalysed by leukotriene-A4 hydrolase: LTA4H (100171657).
  Leukotriene B4 => 12-Keto-leukotriene B4. Leukotriene B4 + NAD+ <=> 12-Keto-leukotriene B4 + H+ + NADH (R03863, EC 1.3.1.48). Catalysed by prostaglandin reductase 3: PTGR3; prostaglandin reductase 1: PTGR1; prostaglandin reductase 2: PTGR2.
  Leukotriene B4 => 12-Keto-leukotriene B4. Leukotriene B4 + NADP+ <=> 12-Keto-leukotriene B4 + H+ + NADPH (R03864, EC 1.3.1.48). Catalysed by prostaglandin reductase 3: PTGR3; prostaglandin reductase 1: PTGR1; prostaglandin reductase 2: PTGR2.
  Leukotriene B4 => 20-OH-Leukotriene B4. Leukotriene B4 + [Reduced NADPH---hemoprotein reductase] + Oxygen <=> 20-OH-Leukotriene B4 + [Oxidized NADPH---hemoprotein reductase] + H2O (R03866, EC 1.14.14.94). Catalysed by phylloquinone omega-hydroxylase / docosahexaenoic acid omega-hydroxylase / leukotriene-B4 20-monooxygenase: 100434096, 100437847, 100453229.
  Leukotriene A4 => Leukotriene C4. Leukotriene A4 + Glutathione <=> Leukotriene C4 (R03059, EC 4.4.1.20). Catalysed by leukotriene-C4 synthase: LTC4S (100456952).
  Leukotriene C4 => Leukotriene D4. Leukotriene C4 + H2O <=> Leukotriene D4 + L-Glutamate (R09875, EC 3.4.19.14). Catalysed by gamma-glutamyltranspeptidase / glutathione hydrolase / leukotriene-C4 hydrolase: 100441042, 100441416, GGT1 (100448415), 112130663, 112130665, 129052556.
  5(S)-HPETE => 5(S)-HETE. 2 Glutathione + 5(S)-HPETE <=> Glutathione disulfide + 5(S)-HETE + H2O (R07034, EC 1.11.1.12). Catalysed by phospholipid-hydroperoxide glutathione peroxidase: GPX4.
  Arachidonate => 12(S)-HPETE. Arachidonate + Oxygen <=> 12(S)-HPETE (R01596, EC 1.13.11.31). Catalysed by arachidonate 12-lipoxygenase: ALOX12 (100435170), 100448016.
  12(S)-HPETE <=> Hepoxilin A3 (R07039, EC 5.4.4.7). Catalysed by hydroperoxy icosatetraenoate dehydratase/isomerase: ALOXE3 (100451294).
  12(S)-HPETE <=> Hepoxilin B3 (R07040, EC 5.4.4.7). Catalysed by hydroperoxy icosatetraenoate dehydratase/isomerase: ALOXE3.
  12(S)-HPETE => 12(S)-HETE. 2 Glutathione + 12(S)-HPETE <=> Glutathione disulfide + 12(S)-HETE + H2O (R13043, EC 1.11.1.12). Catalysed by phospholipid-hydroperoxide glutathione peroxidase: GPX4.
  12(S)-HPETE => 12-OxoETE. 12(S)-HPETE <=> 12-OxoETE + H2O (R13045, EC 4.2.1.152). Catalysed by hydroperoxy icosatetraenoate dehydratase/isomerase: ALOXE3.
  Arachidonate => 12(R)-HPETE. Arachidonate + Oxygen <=> 12(R)-HPETE (R07038, EC 1.13.11.-). Catalysed by arachidonate 12-lipoxygenase (R-type): ALOX12B (100445399).
  12(R)-HPETE => 12-OxoETE. 12(R)-HPETE <=> 12-OxoETE + H2O (R13044, EC 4.2.1.152). Catalysed by hydroperoxy icosatetraenoate dehydratase/isomerase: ALOXE3.
  Arachidonate => 20-HETE. Arachidonate + [Reduced NADPH---hemoprotein reductase] + Oxygen <=> 20-HETE + [Oxidized NADPH---hemoprotein reductase] + H2O (R07041, EC 1.14.14.80). Catalysed by long-chain fatty acid omega-monooxygenase: CYP2U1 (100172128); phylloquinone omega-hydroxylase / docosahexaenoic acid omega-hydroxylase / leukotriene-B4 20-monooxygenase: 100434096, 100437847, 100453229.
  Arachidonate => 19(S)-HETE. Arachidonate + [Reduced NADPH---hemoprotein reductase] + Oxygen <=> 19(S)-HETE + [Oxidized NADPH---hemoprotein reductase] + H2O (R07046, EC 1.14.14.1, 1.14.14.80, 1.14.14.-). Catalysed by cytochrome P450 family 2 subfamily E1: CYP2E1 (100173813); cytochrome P450 family 2 subfamily J: CYP2J2; long-chain fatty acid omega-monooxygenase: CYP2U1; cytochrome P450 family 2 subfamily C19: CYP2C19 (100439483); cytochrome P450 family 4 subfamily F8: 100461079.
  Arachidonate => 14,15-EET. Arachidonate + Oxygen + NADPH + H+ <=> 14,15-EET + NADP+ + H2O (R07048, EC 1.14.14.1, 1.14.14.-). Catalysed by cytochrome P450 family 2 subfamily C: 100449185; cytochrome P450 family 2 subfamily J: CYP2J2; cytochrome P450 family 2 subfamily B6: 100457779, 100458142; cytochrome P450 family 2 subfamily C8: CYP2C8; cytochrome P450 family 2 subfamily C9: CYP2C9 (100450749).
  14,15-EET => 14,15-DHET. 14,15-EET + H2O <=> 14,15-DHET (R07108, EC 3.3.2.10). Catalysed by soluble epoxide hydrolase / lipid-phosphate phosphatase: EPHX2 (100172736).
  Arachidonate => 11,12-EET. Arachidonate + Oxygen + NADPH + H+ <=> 11,12-EET + NADP+ + H2O (R07050, EC 1.14.14.1, 1.14.14.-). Catalysed by cytochrome P450 family 2 subfamily C: 100449185; cytochrome P450 family 2 subfamily J: CYP2J2; cytochrome P450 family 2 subfamily B6: 100457779, 100458142; cytochrome P450 family 2 subfamily C8: CYP2C8; cytochrome P450 family 2 subfamily C9: CYP2C9.
  11,12-EET => 11,12-DHET. 11,12-EET + H2O <=> 11,12-DHET (R07109, EC 3.3.2.10). Catalysed by soluble epoxide hydrolase / lipid-phosphate phosphatase: EPHX2.
  Arachidonate => 8,9-EET. Arachidonate + Oxygen + NADPH + H+ <=> 8,9-EET + NADP+ + H2O (R07051, EC 1.14.14.1, 1.14.14.-). Catalysed by cytochrome P450 family 2 subfamily C: 100449185; cytochrome P450 family 2 subfamily J: CYP2J2; cytochrome P450 family 2 subfamily B6: 100457779, 100458142; cytochrome P450 family 2 subfamily C9: CYP2C9.
  8,9-EET => 8,9-DHET. 8,9-EET + H2O <=> 8,9-DHET (R07110, EC 3.3.2.10). Catalysed by soluble epoxide hydrolase / lipid-phosphate phosphatase: EPHX2.
  Arachidonate => 5,6-EET. Arachidonate + Oxygen + NADPH + H+ <=> 5,6-EET + NADP+ + H2O (R07052, EC 1.14.14.1, 1.14.14.-). Catalysed by cytochrome P450 family 2 subfamily C: 100449185; cytochrome P450 family 2 subfamily J: CYP2J2; cytochrome P450 family 2 subfamily B6: 100457779, 100458142.
  5,6-EET => 5,6-DHET. 5,6-EET + H2O <=> 5,6-DHET (R07111, EC 3.3.2.10). Catalysed by soluble epoxide hydrolase / lipid-phosphate phosphatase: EPHX2.
  Arachidonate => 8(S)-HPETE. Arachidonate + Oxygen <=> 8(S)-HPETE (R07053, EC 1.13.11.-). Catalysed by arachidonate 15-lipoxygenase (second type) / 8-lipoxygenase (S-type): ALOX15B.
  Arachidonate => 16(R)-HETE. Arachidonate + Oxygen + NADPH + H+ <=> 16(R)-HETE + NADP+ + H2O (R07054, EC 1.14.14.1). Catalysed by cytochrome P450 family 2 subfamily C: 100449185.

This pathway is Arachidonic acid metabolism - Pongo abelii (Sumatran orangutan).
KEGG pathway pon00590
Class: Metabolism > Lipid metabolism
